Organism: Malassezia pachydermatis. Proteins placed by automatic annotation (unreviewed entries).

Sub-pathway: XMP from IMP
Step 1 of 1: IMP dehydrogenase (EC 1.1.1.205). Genes: Malapachy_3083 (A0A0M9VR34)
  IMP + NAD(+) + H2O = XMP + NADH + H(+) [RHEA:11708]

Pathway: XMP biosynthesis via de novo pathway (purine metabolism) in Malassezia pachydermatis.
